Organism: Solilutibacter pythonis. Proteins placed by automatic annotation (unreviewed entries).

Sub-pathway: L-histidine from 5-phospho-alpha-D-ribose 1-diphosphate
Step 1 of 9: ATP phosphoribosyltransferase (EC 2.4.2.17). Genes: hisG (EBB59_09920, A0A3M2HSE9)
  1-(5-phospho-beta-D-ribosyl)-ATP + diphosphate = 5-phospho-alpha-D-ribose 1-diphosphate + ATP [RHEA:18473]
Step 3 of 9: phosphoribosyl-AMP cyclohydrolase (EC 3.5.4.19); phosphoribosyl-ATP diphosphatase (EC 3.6.1.31). Genes: hisI (EBB59_09955, A0A3M2HTN1)
  1-(5-phospho-beta-D-ribosyl)-5'-AMP + H2O = 1-(5-phospho-beta-D-ribosyl)-5-[(5-phospho-beta-D-ribosylamino)methylideneamino]imidazole-4-carboxamide [RHEA:20049]
  1-(5-phospho-beta-D-ribosyl)-ATP + H2O = 1-(5-phospho-beta-D-ribosyl)-5'-AMP + diphosphate + H(+) [RHEA:22828]
Step 4 of 9: 1-(5-phosphoribosyl)-5-[(5-phosphoribosylamino)methylideneamino]imidazole-4-carboxamide isomerase (EC 5.3.1.16). Genes: hisA (EBB59_09945, A0A3M2HX28)
  1-(5-phospho-beta-D-ribosyl)-5-[(5-phospho-beta-D-ribosylamino)methylideneamino]imidazole-4-carboxamide = 5-[(5-phospho-1-deoxy-D-ribulos-1-ylimino)methylamino]-1-(5-phospho-beta-D-ribosyl)imidazole-4-carboxamide [RHEA:15469]
Step 5 of 9: imidazole glycerol-phosphate synthase (EC 4.3.2.10). Genes: hisF (EBB59_09950, A0A3M2HP03)
  5-[(5-phospho-1-deoxy-D-ribulos-1-ylimino)methylamino]-1-(5-phospho-beta-D-ribosyl)imidazole-4-carboxamide + L-glutamine = D-erythro-1-(imidazol-4-yl)glycerol 3-phosphate + 5-amino-1-(5-phospho-beta-D-ribosyl)imidazole-4-carboxamide + L-glutamate + H(+) [RHEA:24793]
Step 5 of 9: imidazole glycerol-phosphate synthase (EC 4.3.2.10); glutaminase (EC 3.5.1.2). Genes: hisH (EBB59_09940, A0A3M2HM02)
  5-[(5-phospho-1-deoxy-D-ribulos-1-ylimino)methylamino]-1-(5-phospho-beta-D-ribosyl)imidazole-4-carboxamide + L-glutamine = D-erythro-1-(imidazol-4-yl)glycerol 3-phosphate + 5-amino-1-(5-phospho-beta-D-ribosyl)imidazole-4-carboxamide + L-glutamate + H(+) [RHEA:24793]
  L-glutamine + H2O = L-glutamate + NH4(+) [RHEA:15889]
Step 6 of 9: imidazoleglycerol-phosphate dehydratase (EC 4.2.1.19); histidinol-phosphatase (EC 3.1.3.15). Genes: hisB (EBB59_09935, A0A3M2HY91)
  D-erythro-1-(imidazol-4-yl)glycerol 3-phosphate = 3-(imidazol-4-yl)-2-oxopropyl phosphate + H2O [RHEA:11040]
  L-histidinol phosphate + H2O = L-histidinol + phosphate [RHEA:14465]
Step 7 of 9: histidinol-phosphate transaminase (EC 2.6.1.9). Genes: hisC (EBB59_09930, A0A3M2HQX7), hisC (EBB59_01060, A0A3M2I4F7)
  L-histidinol phosphate + 2-oxoglutarate = 3-(imidazol-4-yl)-2-oxopropyl phosphate + L-glutamate [RHEA:23744]
Step 9 of 9: histidinol dehydrogenase (EC 1.1.1.23). Genes: hisD (EBB59_09925, A0A3M2HY44)
  L-histidinol + 2 NAD(+) + H2O = L-histidine + 2 NADH + 3 H(+) [RHEA:20641]

Pathway: L-histidine biosynthesis (amino-acid biosynthesis) in Solilutibacter pythonis.
